Isoleucine, leucine, valine biosynthesis in Nitrospina watsonii 347

Genome GCF_946900835.1 (Other_Bacteria); 9 of 11 orthologous groups present.

- IlvB, Acetolactate synthase large subunit (COG0028; EC 2.2.1.6): QML71_RS11930 (WP_282012156.1, 599 aa), QML71_RS12825 (WP_282012319.1, 547 aa), QML71_RS13160 (WP_282012385.1, 186 aa)
- IlvH, Acetolactate synthase small subunit (COG0440; EC 2.2.1.6): QML71_RS06245 (WP_282011055.1, 162 aa)
- IlvC, Ketol-acid reductoisomerase (COG0059; EC 1.1.1.86): QML71_RS06240 (WP_282011054.1, 333 aa)
- IlvD, Dihydroxyacid dehydratase (COG0129; EC 4.2.1.9): QML71_RS09380 (WP_282011661.1, 563 aa)
- LeuA, Isopropylmalate synthase (COG0119; EC 2.3.3.13): QML71_RS01545 (WP_282010138.1, 533 aa), QML71_RS06845 (WP_282011174.1, 316 aa), QML71_RS08755 (WP_282011545.1, 519 aa)
- LeuC, 3-isopropylmalate dehydratase large subunit (COG0065; EC 4.2.1.33): QML71_RS02575 (WP_282010337.1, 435 aa)
- LeuD, 3-isopropylmalate dehydratase small subunit (COG0066; EC 4.2.1.33): QML71_RS02570 (WP_282010336.1, 187 aa)
- IlvE, Branched-chain amino acid aminotransferase (COG0115; EC 2.6.1.42): QML71_RS02990 (WP_282010419.1, 305 aa), QML71_RS06975 (WP_282011200.1, 286 aa), QML71_RS07115 (WP_282011228.1, 287 aa)
- AspB, Alanine aminotransferase (COG0436; EC 2.6.1.2): QML71_RS01740 (WP_282010174.1, 395 aa), QML71_RS07775 (WP_282011356.1, 388 aa), QML71_RS08410 (WP_282011479.1, 411 aa), QML71_RS13815 (WP_282012511.1, 398 aa)
Not found in this genome: IlvA (COG1171), TyrB (COG1448)
